EMBL GEMs Cupriavidus necator N 1: Transport, extracellular
Organism: Cupriavidus necator N 1
32 reactions and 25 genes.
The model file names no subsystems; reactions are grouped by the subsystem or pathway that their identifiers have in BiGG, VMH, KEGG or MetaCyc, so a group may be only a fragment of its pathway.

1. 4 aminobutyrate reversible transport in via proton symport
   4-Aminobutanoate [extracellular space] + H+ [extracellular space] <-> 4-Aminobutanoate [cytosol] + H+ [cytosol]
   Genes: WP_013953487.1 or WP_013959798.1

2. Acetoacetate transport via proton symport
   Acetoacetate [extracellular space] + H+ [extracellular space] <-> Acetoacetate [cytosol] + H+ [cytosol]
   Genes: WP_013953233.1

3. Acetaldehyde reversible transport
   Acetaldehyde [extracellular space] <-> Acetaldehyde [cytosol]
   Genes: none (spontaneous)

4. 2 oxoglutarate reversible transport via symport
   2-Oxoglutarate [extracellular space] + H+ [extracellular space] <-> 2-Oxoglutarate [cytosol] + H+ [cytosol]
   Genes: WP_013957038.1 or WP_013959092.1

5. L arganine reversible transport via proton symport
   L-Arginine [extracellular space] + H+ [extracellular space] -> L-Arginine [cytosol] + H+ [cytosol]
   Genes: WP_013955374.1

6. Aspartate transport via proton symport (2 H)
   L-Aspartate [extracellular space] + 2 H+ [extracellular space] -> L-Aspartate [cytosol] + 2 H+ [cytosol]
   Genes: WP_013953013.1

7. Butyrate transport via proton symport, reversible
   Butyrate (n-C4:0) [extracellular space] + H+ [extracellular space] <-> Butyrate (n-C4:0) [cytosol] + H+ [cytosol]
   Genes: WP_013953233.1

8. Benzoate transport (diffusion)
   Benzoate [extracellular space] <-> Benzoate [cytosol]
   Genes: none (spontaneous)

9. Lysine/Cadaverine antiporter
   1,5-Diaminopentane [cytosol] + H+ [extracellular space] + L-Lysine [extracellular space] -> H+ [cytosol] + L-Lysine [cytosol] + 1,5-Diaminopentane [extracellular space]

10. CO2 transporter via diffusion
   CO2 [extracellular space] <-> CO2 [cytosol]
   Genes: none (spontaneous)

11. D lactate transport via proton symport
   H+ [extracellular space] + D-Lactate [extracellular space] <-> H+ [cytosol] + D-Lactate [cytosol]
   Genes: WP_013951797.1 or WP_013957460.1

12. Fumarate transport via proton symport (2 H)
   Fumarate [extracellular space] + 2 H+ [extracellular space] -> Fumarate [cytosol] + 2 H+ [cytosol]
   Genes: WP_013953013.1

13. Glycolate transport via proton symport, reversible
   Glycolate [extracellular space] + H+ [extracellular space] <-> Glycolate [cytosol] + H+ [cytosol]
   Genes: WP_013951797.1 or WP_013957460.1

14. H2O transport via diffusion
   H2O [extracellular space] <-> H2O [cytosol]
   Genes: WP_013958435.1 (can also be spontaneous)

15. H2St
   Hydrogen sulfide [extracellular space] <-> Hydrogen sulfide [cytosol]
   Genes: none (spontaneous)

16. Potassium reversible transport  via proton symport
   H+ [extracellular space] + Potassium [extracellular space] -> H+ [cytosol] + Potassium [cytosol]
   Genes: WP_013956891.1

17. L lactate reversible transport via proton symport
   H+ [extracellular space] + L-Lactate [extracellular space] <-> H+ [cytosol] + L-Lactate [cytosol]
   Genes: WP_013951797.1 or WP_013953347.1 or WP_013957460.1

18. L lysine reversible transport via proton symport
   H+ [extracellular space] + L-Lysine [extracellular space] -> H+ [cytosol] + L-Lysine [cytosol]
   Genes: WP_013953724.1 or WP_013953997.1

19. Malate transport via proton symport (2 H)
   2 H+ [extracellular space] + L-Malate [extracellular space] -> 2 H+ [cytosol] + L-Malate [cytosol]
   Genes: WP_013953013.1

20. Sodium proton antiporter  HNA is 11
   Sodium [cytosol] + H+ [extracellular space] -> H+ [cytosol] + Sodium [extracellular space]
   Genes: WP_013956828.1 or WP_013956829.1 or WP_013956830.1 or WP_013956831.1 or WP_013956832.1 or WP_013957562.1

21. Ammonia reversible transport
   Ammonium [extracellular space] <-> Ammonium [cytosol]
   Genes: none (spontaneous)

22. NO transport (diffusion)
   Nitric oxide [extracellular space] <-> Nitric oxide [cytosol]

23. O2 transport  diffusion
   O2 [extracellular space] <-> O2 [cytosol]
   Genes: none (spontaneous)

24. L proline reversible transport via proton symport
   H+ [extracellular space] + L-Proline [extracellular space] <-> H+ [cytosol] + L-Proline [cytosol]
   Genes: WP_013952506.1 or WP_013953774.1 or WP_013955538.1 or WP_013959092.1

25. Na+/Proline-L symporter
   Sodium [extracellular space] + L-Proline [extracellular space] -> Sodium [cytosol] + L-Proline [cytosol]
   Genes: WP_013955538.1

26. Pyridoxine transport via diffusion
   Pyridoxine [extracellular space] <-> Pyridoxine [cytosol]

27. Pyruvate transport in via proton symport
   H+ [extracellular space] + Pyruvate [extracellular space] <-> H+ [cytosol] + Pyruvate [cytosol]
   Genes: WP_013953347.1

28. Spermidine transport out via proton antiport
   Spermidine [cytosol] + H+ [extracellular space] -> H+ [cytosol] + Spermidine [extracellular space]
   Genes: WP_013952404.1

29. Xanthosine transport in via proton symport
   H+ [extracellular space] + Xanthosine [extracellular space] <-> H+ [cytosol] + Xanthosine [cytosol]

30. Citrate transport via succinate antiport
   Succinate [cytosol] + Citrate [extracellular space] -> Citrate [cytosol] + Succinate [extracellular space]
   Genes: WP_041227764.1

31. Succinate transport via proton symport (2 H)
   2 H+ [extracellular space] + Succinate [extracellular space] -> 2 H+ [cytosol] + Succinate [cytosol]
   Genes: WP_013953013.1

32. Succinate transport via proton symport
   H+ [extracellular space] + Succinate [extracellular space] <-> H+ [cytosol] + Succinate [cytosol]
   Genes: WP_013957038.1

Genes: WP_013953487.1, WP_013959798.1, WP_013953233.1, WP_013957038.1, WP_013959092.1, WP_013955374.1, WP_013953013.1, WP_041227764.1, WP_013951797.1, WP_013957460.1, WP_013958435.1, WP_013956891.1, WP_013953347.1, WP_013953724.1, WP_013953997.1, WP_013956828.1, WP_013956829.1, WP_013956830.1, WP_013956831.1, WP_013956832.1, WP_013957562.1, WP_013952506.1, WP_013953774.1, WP_013955538.1, WP_013952404.1